Organism: Vitis vinifera. Proteins placed by automatic annotation (unreviewed entries).

Sub-pathway: agmatine from L-arginine
Step 1 of 1: arginine decarboxylase (EC 4.1.1.19). Genes: VIT_06s0009g00280 (F6HAE7), VIT_00s0308g00020 (F6HWQ8), VIT_03s0038g00760 (F6I184), VIT_00s0336g00010 (F6I7E6), ADC (O24549), pVvADC (Q2PEN0)
  L-arginine + H(+) = agmatine + CO2 [RHEA:17641]

Pathway: agmatine biosynthesis (amine and polyamine biosynthesis) in Vitis vinifera.
